A KEGG organism pathway
Organism: Candidatus Nitrosymbiomonas proteolyticus (Prokaryotes > Bacteria > Armatimonadota > Nitrosymbiomonas)
Genes are placed on KEGG's reference pathway by orthology. The organism may not use every step.

Reaction sequence 1:
1. Glycine + Lipoylprotein <=> [Protein]-S8-aminomethyldihydrolipoyllysine + CO2 (R03425, EC 1.4.4.2). Catalysed by glycine cleavage system P protein (glycine dehydrogenase) subunit 1: NPRO_16510; glycine cleavage system P protein (glycine dehydrogenase) subunit 2: NPRO_16640.
2. [Protein]-S8-aminomethyldihydrolipoyllysine + Tetrahydrofolate <=> Dihydrolipoylprotein + 5,10-Methylenetetrahydrofolate + Ammonia (R04125, EC 2.1.2.10). Catalysed by glycine cleavage system T protein (aminomethyltransferase): NPRO_23450.
3. Dihydrolipoylprotein => Lipoylprotein. Dihydrolipoylprotein + NAD+ <=> Lipoylprotein + NADH + H+ (R03815, EC 1.8.1.4). Catalysed by dihydrolipoyl dehydrogenase: NPRO_03600.
4. From the substrate of step 2: Glycine + Tetrahydrofolate => Ammonia + 5,10-Methylenetetrahydrofolate. Glycine + Tetrahydrofolate + NAD+ <=> 5,10-Methylenetetrahydrofolate + Ammonia + CO2 + NADH + H+ (R01221, EC 1.4.1.27). Catalysed by glycine cleavage system P protein (glycine dehydrogenase) subunit 1: NPRO_16510; glycine cleavage system P protein (glycine dehydrogenase) subunit 2: NPRO_16640; dihydrolipoyl dehydrogenase: NPRO_03600; glycine cleavage system T protein (aminomethyltransferase): NPRO_23450; glycine cleavage system H protein: NPRO_16500.

Reaction sequence 2 (genes listed for only part of it):
1. L-Aspartate => 4-Phospho-L-aspartate. ATP + L-Aspartate <=> ADP + 4-Phospho-L-aspartate (R00480, EC 2.7.2.4). Catalysed by aspartate kinase: NPRO_11400.
2. 4-Phospho-L-aspartate => L-Aspartate 4-semialdehyde. L-Aspartate 4-semialdehyde + Orthophosphate + NADP+ <=> 4-Phospho-L-aspartate + NADPH + H+ (R02291, EC 1.2.1.11). Catalysed by aspartate-semialdehyde dehydrogenase: NPRO_18730.
3. L-Aspartate 4-semialdehyde <=> L-Homoserine. L-Homoserine + NAD+ <=> L-Aspartate 4-semialdehyde + NADH + H+ (R01773, EC 1.1.1.3). Catalysed by homoserine dehydrogenase: NPRO_00500. Alternatively: L-Homoserine + NADP+ <=> L-Aspartate 4-semialdehyde + NADPH + H+ (R01775, EC 1.1.1.3). Catalysed by homoserine dehydrogenase: NPRO_00500.
4. L-Homoserine => O-Phospho-L-homoserine. Reaction R01771. No gene is listed for this step.
5. O-Phospho-L-homoserine => L-Threonine. Reaction R01466. No gene is listed for this step.

Reaction sequence 3 (genes listed for only part of it):
1. 3-Phospho-D-glycerate <=> 3-Phosphonooxypyruvate. 3-Phospho-D-glycerate + NAD+ <=> 3-Phosphonooxypyruvate + NADH + H+ (R01513, EC 1.1.1.95). Catalysed by D-3-phosphoglycerate dehydrogenase / 2-oxoglutarate reductase: NPRO_10390.
2. 3-Phosphonooxypyruvate <=> O-Phospho-L-serine. O-Phospho-L-serine + 2-Oxoglutarate <=> 3-Phosphonooxypyruvate + L-Glutamate (R04173, EC 2.6.1.52). Catalysed by phosphoserine aminotransferase: NPRO_08550.
3. O-Phospho-L-serine => L-Serine. Reaction R00582. No gene is listed for this step.

Further reactions:
Glycine <=> L-Serine. 5,10-Methylenetetrahydrofolate + Glycine + H2O <=> Tetrahydrofolate + L-Serine (R00945, EC 2.1.2.1). Catalysed by glycine hydroxymethyltransferase: NPRO_16250.
L-Cystathionine <=> L-Cysteine. L-Cystathionine + H2O <=> L-Cysteine + Ammonia + 2-Oxobutanoate (R01001, EC 4.4.1.1). Catalysed by cystathionine gamma-lyase: NPRO_03110.
L-Threonine <=> Glycine. L-Threonine <=> Glycine + Acetaldehyde (R00751, EC 4.1.2.48). Catalysed by threonine aldolase: NPRO_18300.
Sarcosine => Betaine. 2 S-Adenosyl-L-methionine + Sarcosine <=> 2 S-Adenosyl-L-homocysteine + Betaine (R10061, EC 2.1.1.157). Catalysed by sarcosine/dimethylglycine N-methyltransferase: NPRO_06340.
Glycine <=> L-2-Amino-3-oxobutanoic acid. Acetyl-CoA + Glycine <=> CoA + L-2-Amino-3-oxobutanoic acid (R00371, EC 2.3.1.29). Catalysed by glycine C-acetyltransferase: NPRO_05330.
Glycine <=> L-Allothreonine. L-Allothreonine <=> Glycine + Acetaldehyde (R06171, EC 4.1.2.48). Catalysed by threonine aldolase: NPRO_18300.
L-Threonine => L-2-Amino-3-oxobutanoic acid. L-Threonine + NAD+ <=> L-2-Amino-3-oxobutanoic acid + NADH + H+ (R01465, EC 1.1.1.103). Catalysed by threonine 3-dehydrogenase: NPRO_04950.
L-Serine => L-Tryptophan. L-Serine + Indoleglycerol phosphate <=> L-Tryptophan + D-Glyceraldehyde 3-phosphate + H2O (R02722, EC 4.2.1.20). Catalysed by tryptophan synthase alpha chain: NPRO_24060; tryptophan synthase beta chain: NPRO_18710.
2-Phospho-D-glycerate <=> 3-Phospho-D-glycerate (R01518, EC 5.4.2.11, 5.4.2.12). Catalysed by 2,3-bisphosphoglycerate-dependent phosphoglycerate mutase: NPRO_18510; 2,3-bisphosphoglycerate-dependent phosphoglycerate mutase: NPRO_11730; 2,3-bisphosphoglycerate-independent phosphoglycerate mutase: NPRO_18080.

This pathway is Glycine, serine and threonine metabolism - Candidatus Nitrosymbiomonas proteolyticus.
KEGG pathway npy00260
Class: Metabolism > Amino acid metabolism

Modules complete in this genome:
Glycine cleavage system (M00621)
